putrescine biosynthesis II

Organism: Physcomitrella patens
Source: MossCyc enzyme list, placed on PMN pathways by enzyme name (computationally predicted pathway/genome database)

Identifier: PWY-43
Pathway class: Putrescine Biosynthesis
Part of: superpathway of polyamine biosynthesis II
Linked pathways: putrescine -> spermidine biosynthesis I
Evidence in the reference record: computational

Summary (from the reference record of this pathway):
General Information: The polyamines (the most common of which are putrescine, spermidine and spermine) are a group of positively charged organic polycations that are involved in many biological processes, including binding to nucleic acids, stabilizing membranes, and stimulating several enzymes. In plants, polyamines have been involved in senescence and morphogenesis [PMID 11537482]. Their specific molecular functions in vivo are however not yet fully understood. putrescine and spermidine are found in all life forms, and spermine is found mostly in eukaryotes. putrescine is formed from L-arginine by arginine decarboxylase (ADC) (this pathway or, putatively, via putrescine biosynthesis I). [Note: putrescine can also be formed directly from L-ornithine by ornithine decarboxylase (ODC; EC 4.1.1.7). However, it has been shown in the literature that Arabidopsis thaliana most likely lacks enzymes catalyzing reaction EC 4.1.1.17 [PMID 11576438] (but is present in other plant species).] There are two flavors of the ADC pathway. In both cases L-arginine is first converted to agmatine by a biosynthetic arginine decarboxylase. However, in enterobacteria and mycobacteria agmatine is converted directly to putrescine by the enzyme agmatinase (this pathway), while in higher plants, Pseudomonas spp., Aeromonas spp., and lactic bacteria, agmatine is first hydrolyzed by agmatine deiminase into N-carbamoylputrescine and ammonia, and putrescine is formed by removal of the ureido group from N-carbamoylputrescine by the enzyme N-carbamoylputrescine amidohydrolase (this pathway).

Reactions in order:
1. L-arginine + H+ => agmatine + CO2 (EC 4.1.1.19; ARGDECARBOX-RXN; location: periplasm (sensu Gram-negative Bacteria), cytosol)
   enzyme: arginine decarboxylase, biosynthetic, encoded by Pp3c6_19550, Pp3c5_3660, Pp3c16_1460, Pp3c15_21680
2. H2O + agmatine => ammonium + N-carbamoylputrescine (EC 3.5.3.12; AGMATINE-DEIMINASE-RXN)
   enzyme: agmatine deaminase, encoded by Pp3c13_22750, Pp3c14_21790
3. 2 H+ + N-carbamoylputrescine + H2O => putrescine + CO2 + ammonium (EC 3.5.1.53; N-CARBAMOYLPUTRESCINE-AMIDASE-RXN)
   enzyme: N-carbamoylputrescine amidohydrolase, encoded by Pp3c18_8260

Genes (7): Pp3c6_19550, Pp3c5_3660, Pp3c16_1460, Pp3c15_21680, Pp3c13_22750, Pp3c14_21790, Pp3c18_8260
